# Tyrosine metabolism - Candidatus Filomicrobium marinum Y
KEGG pathway fiy00350
Organism: Candidatus Filomicrobium marinum Y (Prokaryotes > Bacteria > Alphaproteobacteria > Filomicrobium)
Genes are placed on KEGG's reference pathway by orthology. The organism may not use every step.
Class: Metabolism > Amino acid metabolism

Reactions:
- L-Tyrosine <=> 3-(4-Hydroxyphenyl)pyruvate. L-Tyrosine + 2-Oxoglutarate <=> 3-(4-Hydroxyphenyl)pyruvate + L-Glutamate (R00734, EC 2.6.1.1, 2.6.1.9). Catalysed by aspartate aminotransferase: aatA (BN1229_v1_2553); histidinol-phosphate aminotransferase: BN1229_v1_0500, hisC (BN1229_v1_2196).
- 2,4-Dihydroxyhept-2-enedioate => Succinate semialdehyde. Succinate semialdehyde + Pyruvate <=> 2,4-Dihydroxyhept-2-enedioate (R01647, EC 4.1.2.52). Catalysed by 4-hydroxy-2-oxoheptanedioate aldolase: BN1229_v1_1206.
- Succinate semialdehyde => Succinate. Succinate semialdehyde + NAD+ + H2O <=> Succinate + NADH + H+ (R00713, EC 1.2.1.16). Catalysed by succinate-semialdehyde dehydrogenase / glutarate-semialdehyde dehydrogenase: gabD (BN1229_v1_3310).
- Succinate semialdehyde => Succinate. Succinate semialdehyde + NADP+ + H2O <=> Succinate + NADPH + H+ (R00714, EC 1.2.1.16, 1.2.1.79). Catalysed by succinate-semialdehyde dehydrogenase / glutarate-semialdehyde dehydrogenase: gabD.
- 3,4-Dihydroxyphenylethyleneglycol <=> 3,4-Dihydroxymandelaldehyde. 3,4-Dihydroxyphenylethyleneglycol + NAD+ <=> 3,4-Dihydroxymandelaldehyde + NADH + H+ (R04880, EC 1.1.1.1). Catalysed by alcohol dehydrogenase, propanol-preferring: adhA (BN1229_v1_1861).

Compounds on the reference map, across all species:
Pyruvate; Succinate; L-Tyrosine; Fumarate; Phenol; Acetoacetate; Succinate semialdehyde; 3,4-Dihydroxy-L-phenylalanine; Tyramine; Hydroquinone; Homogentisate; L-Noradrenaline; 2,5-Dihydroxybenzoate; 4-Hydroxyphenylacetate; L-Adrenaline; 4-Coumarate; Dopaquinone; 4-Maleylacetoacetate; 3,5-Diiodo-L-tyrosine; 4-Fumarylacetoacetate; 3,4-Dihydroxyphenylacetate; 3-(4-Hydroxyphenyl)pyruvate; Maleic acid; L-Dopachrome; Thyroxine; Rosmarinate; Maleylpyruvate; N-Methyltyramine; Triiodothyronine; 3-Fumarylpyruvate; 3-Iodo-L-tyrosine; 2-Oxohept-3-enedioate; 4-Chlorophenylacetate; Dopamine; 4-Hydroxyphenylacetaldehyde; (R)-3-(4-Hydroxyphenyl)lactate; 3,4-Dihydroxyphenylacetaldehyde; 3-(3,4-Dihydroxyphenyl)pyruvate; 5-Carboxy-2-oxohept-3-enedioate; 5,6-Dihydroxyindole-2-carboxylate; 5-Carboxymethyl-2-hydroxymuconate; 3-Amino-3-(4-hydroxyphenyl)propanoate; 2-Hydroxy-5-carboxymethylmuconate semialdehyde; 4-(L-Alanin-3-yl)-2-hydroxy-cis,cis-muconate 6-semialdehyde; 5-(L-Alanin-3-yl)-2-hydroxy-cis,cis-muconate 6-semialdehyde; 4-Hydroxyphenylacetyl-CoA; 2-Hydroxy-3-(4-hydroxyphenyl)propenoate; 3,4-Dihydroxyphenylethyleneglycol; 3,4-Dihydroxymandelaldehyde; 5,6-Dihydroxyindole; Indole-5,6-quinone; 3,4-Dihydroxymandelate; 3-Methoxy-4-hydroxyphenylacetaldehyde; Homovanillate; 3-Methoxy-4-hydroxyphenylglycolaldehyde; 3-Methoxy-4-hydroxymandelate; Gentisate aldehyde; 3-Methoxytyramine; L-Metanephrine; L-Normetanephrine; 3-Hydroxyphenylacetate; 3-Methoxy-4-hydroxyphenylethyleneglycol; 4-Hydroxyphenylacetylglutamic acid; p-Hydroxyphenylacetylglycine; 2-Hydroxyhepta-2,4-dienedioate; 2-Carboxy-2,3-dihydro-5,6-dihydroxyindole; 4-Hydroxyphenylethanol; Salidroside; Stizolobate; Stizolobinate; Hordenine; 2,4-Dihydroxyhept-2-enedioate; 3,4-Dihydroxyphenylpropanoate; Cysteinyldopa; Phaeomelanin; Eumelanin; 5,6-Indolequinone-2-carboxylic acid; (R)-3-(3,4-Dihydroxyphenyl)lactate

Related pathways:
- Citrate cycle (TCA cycle); Phenylalanine metabolism; Phenylalanine, tyrosine and tryptophan biosynthesis; Pyruvate metabolism; Butanoate metabolism
